UMP biosynthesis via de novo pathway in Brevundimonas subvibrioides ATCC 15264

Class: Pyrimidine metabolism. Proteins placed by automatic annotation (unreviewed entries).

Sub-pathway: (S)-dihydroorotate from bicarbonate
Step 1 of 3: carbamoyl-phosphate synthase (glutamine-hydrolyzing) (EC 6.3.5.5); glutaminase (EC 3.5.1.2). Genes: carA (Bresu_1004, D9QNB5)
  hydrogencarbonate + L-glutamine + 2 ATP + H2O = carbamoyl phosphate + L-glutamate + 2 ADP + phosphate + 2 H(+) [RHEA:18633]
  L-glutamine + H2O = L-glutamate + NH4(+) [RHEA:15889]
Step 1 of 3: carbamoyl-phosphate synthase (glutamine-hydrolyzing) (EC 6.3.5.5); carbamoyl-phosphate synthase (ammonia) (EC 6.3.4.16). Genes: carB (Bresu_0997, D9QNA9)
  hydrogencarbonate + L-glutamine + 2 ATP + H2O = carbamoyl phosphate + L-glutamate + 2 ADP + phosphate + 2 H(+) [RHEA:18633]
  hydrogencarbonate + NH4(+) + 2 ATP = carbamoyl phosphate + 2 ADP + phosphate + 2 H(+) [RHEA:18029]
Step 2 of 3: aspartate carbamoyltransferase (EC 2.1.3.2). Genes: pyrB (Bresu_1834, D9QHH9)
  carbamoyl phosphate + L-aspartate = N-carbamoyl-L-aspartate + phosphate + H(+) [RHEA:20013]

Sub-pathway: orotate from (S)-dihydroorotate (quinone route)
Step 1 of 1: dihydroorotate dehydrogenase (quinone) (EC 1.3.5.2). Genes: pyrD (Bresu_0815, D9QMF9)
  (S)-dihydroorotate + a quinone = orotate + a quinol [RHEA:30187]

Sub-pathway: UMP from orotate
Step 1 of 2: orotate phosphoribosyltransferase (EC 2.4.2.10). Genes: pyrE (Bresu_1964, D9QI17)
  orotidine 5'-phosphate + diphosphate = orotate + 5-phospho-alpha-D-ribose 1-diphosphate [RHEA:10380]
Step 2 of 2: orotidine-5'-phosphate decarboxylase (EC 4.1.1.23). Genes: pyrF (Bresu_0509, D9QKJ8)
  orotidine 5'-phosphate + H(+) = UMP + CO2 [RHEA:11596]
